Cell wall organisation > hemicellulose > xylan > modification and degradation
Glycine max, MapMan bin assignment (PLAZA 5.0)

Identifier: 21.2.2.2
Parent bin: Cell wall organisation > hemicellulose > xylan
Child terms with annotated genes: Cell wall organisation > hemicellulose > xylan > modification and degradation > O-acetyltransferase (RWA) (4); Cell wall organisation > hemicellulose > xylan > modification and degradation > xylan O-acetyltransferase (XOAT) (16); Cell wall organisation > hemicellulose > xylan > modification and degradation > glucuronoxylan 4-O-methyltransferase (2); Cell wall organisation > hemicellulose > xylan > modification and degradation > endo-beta-1,4-xylanase (4)

Cell wall organisation > hemicellulose > xylan > modification and degradation > O-acetyltransferase (RWA) (4):
- LOC100794337 (protein REDUCED WALL ACETYLATION 2)
- LOC100787763 (protein REDUCED WALL ACETYLATION 3)
- LOC100808555 (protein REDUCED WALL ACETYLATION 2)
- LOC100817430 (protein REDUCED WALL ACETYLATION 3)

Cell wall organisation > hemicellulose > xylan > modification and degradation > xylan O-acetyltransferase (XOAT) (16):
- LOC100777555 (protein trichome birefringence-like 3)
- LOC100782397 (protein trichome birefringence-like 33)
- LOC100785571 (protein trichome birefringence-like 33)
- LOC100785578 (protein ESKIMO 1)
- LOC100785597 (protein ESKIMO 1)
- LOC100785873 (protein trichome birefringence-like 3)
- LOC100785941 (protein trichome birefringence-like 34)
- LOC100789158 (protein trichome birefringence-like 35)
- LOC100789678 (protein trichome birefringence-like 34)
- LOC100789791 (protein trichome birefringence-like 35)
- LOC100789919 (protein ESKIMO 1-like)
- LOC100790014 (protein trichome birefringence-like 3)
- LOC100792755 (uncharacterized LOC100792755)
- LOC100804200 (protein trichome birefringence-like 31)
- LOC100807879 (protein trichome birefringence-like 33)
- LOC100816250 (protein trichome birefringence-like 3)

Cell wall organisation > hemicellulose > xylan > modification and degradation > glucuronoxylan 4-O-methyltransferase (2):
LOC100780444, LOC100812805

Cell wall organisation > hemicellulose > xylan > modification and degradation > endo-beta-1,4-xylanase (4):
- LOC100816678 (endo-1,4-beta-xylanase 1)
- LOC100784250 (endo-1,4-beta-xylanase 1-like)
- LOC100801147 (endo-1,4-beta-xylanase 1)
- LOC100818319 (endo-1,4-beta-xylanase 1)
